Organism: Erigeron canadensis
Source: MapMan bin assignment (PLAZA 5.0)

Genes assigned to this bin (2):
- ECA232G1646
- ECA246G1400

MapMan bin: Vesicle trafficking > post-Golgi trafficking > vesicle tethering > RAB5-RAB7-dependent pathway > RAB5 canonical effector (EREX)
Identifier: 22.3.4.5.3
Parent bin: Vesicle trafficking > post-Golgi trafficking > vesicle tethering > RAB5-RAB7-dependent pathway
